Nucleotide Salvage Pathway in Chryseobacterium koreense CCUG 49689
Subsystem of EMBL GEMs Chryseobacterium koreense CCUG 49689, a genome-scale metabolic model of Chryseobacterium koreense CCUG 49689. It holds 90 reactions and 45 genes.
The model file names no subsystems; reactions are grouped by the subsystem or pathway that their identifiers have in BiGG, VMH, KEGG or MetaCyc, so a group may be only a fragment of its pathway.

1. Adenylate kinase (ADK1), EC 2.7.4.3
   AMP + ATP ⇌ 2 ADP  (cytosol)
   Genes: WP_048500085.1

2. Adentylate kinase (GTP) (ADK3), EC 2.7.4.4
   AMP + GTP ⇌ ADP + GDP  (cytosol)
   Genes: WP_048500028.1 or WP_048500085.1

3. Ap4A synthetase (AP4AS), EC 2.7.7
   2 ATP + H+ → P1,P4-Bis(5'-adenosyl) tetraphosphate + Diphosphate  (cytosol)
   Genes: WP_048499872.1

4. Ap4A hydrolase (AP4AH), EC 3.6.1.41
   P1,P4-Bis(5'-adenosyl) tetraphosphate + H2O → 2 ADP + 2 H+  (cytosol)
   Genes: WP_048499694.1

5. ATP amine hydrolysis (spontaneous) (ATPHs), EC 3.5.4.18
   ATP + H+ + H2O → ITP + Ammonium  (cytosol)
   Genes: none (spontaneous)

6. Adentylate kinase (ITP) (ADK4)
   AMP + ITP ⇌ ADP + IDP  (cytosol)
   Genes: WP_048500085.1

7. Nucleoside-triphosphatase (ITP) (NTP10), EC 3.6.1.5
   H2O + ITP → H+ + IDP + Phosphate  (cytosol)
   Genes: WP_048499252.1

8. Nucleoside triphosphate pyrophosphorylase (itp) (NTPP9), EC 3.6.1.8
   H2O + ITP → H+ + IMP + Diphosphate  (cytosol)
   Genes: WP_048498195.1

9. 5'-nucleotidase (IMP) (NTD11), EC 3.1.3.5
   H2O + IMP → Inosine + Phosphate  (cytosol)
   Genes: WP_048498980.1 or WP_048500677.1

10. Purine-nucleoside phosphorylase (Inosine) (PUNP5), EC 2.4.2.15
   Inosine + Phosphate ⇌ Hypoxanthine + Alpha-D-Ribose 1-phosphate  (cytosol)
   Genes: WP_048498723.1 or WP_048499432.1 or WP_048500595.1

11. Hypoxanthine phosphoribosyltransferase (Hypoxanthine) (HXPRT), EC 2.4.2.8
   Hypoxanthine + 5-Phospho-alpha-D-ribose 1-diphosphate → IMP + Diphosphate  (cytosol)
   Genes: WP_048500086.1

12. Purine-nucleoside phosphorylase (Deoxyinosine) (PUNP6), EC 2.4.2.4
   Deoxyinosine + Phosphate ⇌ 2-Deoxy-D-ribose 1-phosphate + Hypoxanthine  (cytosol)
   Genes: WP_048498723.1 or WP_048499432.1 or WP_048500595.1

13. Deoxyuridine phosphorylase (DURIPP), EC 2.4.2.4
   Deoxyuridine + Phosphate ⇌ 2-Deoxy-D-ribose 1-phosphate + Uracil  (cytosol)
   Genes: WP_048498723.1 or WP_048499432.1 or WP_048500595.1

14. Purine-nucleoside phosphorylase (Deoxyadenosine) (PUNP2), EC 2.4.2.1
   Deoxyadenosine + Phosphate ⇌ 2-Deoxy-D-ribose 1-phosphate + Adenine  (cytosol)
   Genes: WP_048498723.1 or WP_048499432.1 or WP_048500595.1

15. Purine-nucleoside phosphorylase (Deoxyguanosine) (PUNP4), EC 2.4.2.4
   Deoxyguanosine + Phosphate ⇌ 2-Deoxy-D-ribose 1-phosphate + Guanine  (cytosol)
   Genes: WP_048498723.1 or WP_048499432.1 or WP_048500595.1

16. Guanine phosphoribosyltransferase (GUAPRT), EC 2.4.2.8
   Guanine + 5-Phospho-alpha-D-ribose 1-diphosphate → GMP + Diphosphate  (cytosol)
   Genes: WP_048498535.1 or WP_048500086.1

17. Guanylate kinase (GMP:ATP) (GK1), EC 2.7.4.8
   ATP + GMP ⇌ ADP + GDP  (cytosol)
   Genes: WP_048500028.1

18. 5'-nucleotidase (GMP) (NTD9), EC 3.1.3.5
   GMP + H2O → Guanosine + Phosphate  (cytosol)
   Genes: WP_048498980.1 or WP_048498981.1 or WP_048500677.1

19. Purine-nucleoside phosphorylase (Guanosine) (PUNP3), EC 2.4.2.15
   Guanosine + Phosphate ⇌ Guanine + Alpha-D-Ribose 1-phosphate  (cytosol)
   Genes: WP_048498723.1 or WP_048499432.1 or WP_048500595.1

20. Purine-nucleoside phosphorylase (Adenosine) (PUNP1), EC 2.4.2.1
   Adenosine + Phosphate ⇌ Adenine + Alpha-D-Ribose 1-phosphate  (cytosol)
   Genes: WP_048498723.1 or WP_048499432.1 or WP_048500595.1

21. Adenine phosphoribosyltransferase (ADPT), EC 2.4.2.8
   Adenine + 5-Phospho-alpha-D-ribose 1-diphosphate → AMP + Diphosphate  (cytosol)
   Genes: WP_048498535.1 or WP_048500086.1

22. Purine-nucleoside phosphorylase (Xanthosine) (PUNP7), EC 2.4.2.1
   Phosphate + Xanthosine ⇌ Alpha-D-Ribose 1-phosphate + Xanthine  (cytosol)
   Genes: WP_048499432.1 or WP_048500595.1

23. Pyrimidine-nucleoside phosphorylase (uracil) (PYNP2r), EC 2.4.2.3
   Phosphate + Uridine ⇌ Alpha-D-Ribose 1-phosphate + Uracil  (cytosol)
   Genes: WP_048498723.1

24. Uracil phosphoribosyltransferase (UPPRT), EC 2.4.2.9
   5-Phospho-alpha-D-ribose 1-diphosphate + Uracil → Diphosphate + UMP  (cytosol)
   Genes: WP_048498314.1

25. 5'-nucleotidase (UMP) (NTD2), EC 3.1.3.5
   H2O + UMP → Phosphate + Uridine  (cytosol)
   Genes: WP_048498592.1 or WP_048498980.1 or WP_048498981.1 or WP_048500677.1

26. Uridine kinase  ATPUridine (URIK1), EC 2.7.1.48
   ATP + Uridine → ADP + H+ + UMP  (cytosol)
   Genes: WP_048498415.1

27. UMP kinase (UMPK), EC 2.7.4.4
   ATP + UMP ⇌ ADP + UDP  (cytosol)
   Genes: WP_048498164.1 or WP_048498165.1 or WP_048498985.1

28. Uridine kinase (GTP:Uridine) (URIK2), EC 2.7.1.48
   GTP + Uridine → GDP + H+ + UMP  (cytosol)
   Genes: WP_048498415.1

29. Xanthine phosphoribosyltransferase (XPPT), EC 2.4.2.8
   5-Phospho-alpha-D-ribose 1-diphosphate + Xanthine → Diphosphate + Xanthosine 5'-phosphate  (cytosol)
   Genes: WP_048500086.1

30. 5'-nucleotidase (XMP) (NTD10), EC 3.1.3.5
   H2O + Xanthosine 5'-phosphate → Phosphate + Xanthosine  (cytosol)
   Genes: WP_048498980.1 or WP_048498981.1 or WP_048500677.1

31. Cytosine deaminase (CSND), EC 3.5.4.1
   Cytosine + H+ + H2O → Ammonium + Uracil  (cytosol)
   Genes: WP_048499327.1

32. Cytidylate kinase (CMP) (CYTK1), EC 2.7.4.25
   ATP + CMP ⇌ ADP + CDP  (cytosol)
   Genes: WP_048498164.1 or WP_048498165.1 or WP_048498985.1

33. Nucleoside-diphosphate kinase (ATP:CDP) (NDPK3), EC 2.7.4.6
   ATP + CDP ⇌ ADP + CTP  (cytosol)
   Genes: WP_048499251.1

34. Nucleoside-triphosphatase (CTP) (NTP5), EC 3.6.1.5
   CTP + H2O → CDP + H+ + Phosphate  (cytosol)
   Genes: WP_048499252.1

35. Pyruvate kinase(4) (PYK4), EC 2.7.1.40
   CDP + H+ + Phosphoenolpyruvate → CTP + Pyruvate  (cytosol)
   Genes: WP_048498502.1

36. Nucleoside triphosphate pyrophosphorylase (ctp) (NTPP4), EC 3.6.1.8
   CTP + H2O → CMP + H+ + Diphosphate  (cytosol)
   Genes: WP_048498195.1

37. Ribonucleoside triphosphate reductase  CTP (RNTR3), EC 1.17.4.2
   CTP + Reduced thioredoxin → DCTP + H2O + Oxidized thioredoxin  (cytosol)
   Genes: WP_048500109.1 or WP_048500191.1

38. DCTP deaminase (DCTPD), EC 3.5.4.13
   DCTP + H+ + H2O → DUTP + Ammonium  (cytosol)
   Genes: WP_083993676.1

39. DUTP diphosphatase (DUTPDP), EC 3.6.1.23
   DUTP + H2O → DUMP + H+ + Diphosphate  (cytosol)
   Genes: WP_048498195.1 or WP_048499424.1

40. 5'-nucleotidase (dUMP) (NTD1), EC 3.1.3.89
   DUMP + H2O → Deoxyuridine + Phosphate  (cytosol)
   Genes: WP_048498592.1 or WP_048498981.1 or WP_048500677.1

41. Deoxyuridine kinase (ATP:Deoxyuridine) (DURIK1), EC 2.7.1.21
   ATP + Deoxyuridine → ADP + DUMP + H+  (cytosol)
   Genes: WP_048499373.1

42. Thymidylate synthase (TMDS), EC 2.1.1.45
   DUMP + 5,10-Methylenetetrahydrofolate → 7,8-Dihydrofolate + DTMP  (cytosol)
   Genes: WP_048498379.1 or WP_048500302.1 or WP_048500338.1

43. DTMP kinase (DTMPK), EC 2.7.4.9
   ATP + DTMP ⇌ ADP + DTDP  (cytosol)

44. Nucleoside-diphosphate kinase (ATP:dTDP) (NDPK4), EC 2.7.4.6
   ATP + DTDP ⇌ ADP + DTTP  (cytosol)
   Genes: WP_048499251.1

45. Nucleoside triphosphate pyrophosphorylase (dttp) (NTPP7), EC 3.6.1.19
   DTTP + H2O → DTMP + H+ + Diphosphate  (cytosol)
   Genes: WP_048498195.1

46. 5'-nucleotidase (dTMP) (NTD5), EC 3.1.3.89
   DTMP + H2O → Phosphate + Thymidine  (cytosol)
   Genes: WP_048498592.1 or WP_048498981.1 or WP_048500677.1

47. Thymidine kinase (ATP:thymidine) (TMDK1), EC 2.7.1.21
   ATP + Thymidine → ADP + DTMP + H+  (cytosol)
   Genes: WP_048499373.1

48. Uridylate kinase (dUMP) (URIDK2r), EC 2.7.4.9
   ATP + DUMP ⇌ ADP + DUDP  (cytosol)
   Genes: WP_048498164.1 or WP_048498165.1

49. Nucleoside-diphosphate kinase (ATP:dUDP) (NDPK6), EC 2.7.4.6
   ATP + DUDP ⇌ ADP + DUTP  (cytosol)
   Genes: WP_048499251.1

50. Nucleoside-diphosphate kinase (ATP:dCDP) (NDPK7), EC 2.7.4.6
   ATP + DCDP ⇌ ADP + DCTP  (cytosol)
   Genes: WP_048499251.1

51. Nucleoside triphosphate pyrophosphorylase (dctp) (NTPP3), EC 3.6.1.65
   DCTP + H2O → DCMP + H+ + Diphosphate  (cytosol)
   Genes: WP_048498195.1

52. Cytidylate kinase (dCMP) (CYTK2), EC 2.7.4.25
   ATP + DCMP ⇌ ADP + DCDP  (cytosol)
   Genes: WP_048498164.1 or WP_048498165.1

53. 5'-nucleotidase (dCMP) (NTD3), EC 3.1.3.89
   DCMP + H2O → Deoxycytidine + Phosphate  (cytosol)
   Genes: WP_048498981.1 or WP_048500677.1

54. Deoxycytidine deaminase (DCYTD), EC 3.5.4.5
   Deoxycytidine + H+ + H2O → Deoxyuridine + Ammonium  (cytosol)
   Genes: WP_048500301.1

55. Ribonucleoside-diphosphate reductase (CDP) (RNDR3), EC 1.17.4.1
   CDP + Reduced thioredoxin → DCDP + H2O + Oxidized thioredoxin  (cytosol)
   Genes: WP_048500253.1 or WP_083993606.1

56. Diguanylate cyclase (DGUNC)
   2 GTP → 2 Diphosphate + Cyclic diguanosine monophosphate  (cytosol)
   Genes: WP_048499999.1 or WP_048500039.1 or WP_048500324.1

57. GTP diphosphohydrolase (GTPH1), EC 3.6.1.5
   GTP + 2 H2O → GMP + 2 H+ + 2 Phosphate  (cytosol)
   Genes: WP_048498390.1

58. GTP amine hydrolysis (spontaneous) (GTPHs)
   GTP + H+ + H2O → Ammonium + XTP  (cytosol)
   Genes: none (spontaneous)

59. Nucleoside triphosphate pyrophosphorylase (xtp) (NTPP11), EC 3.6.1.66
   H2O + XTP → H+ + Diphosphate + Xanthosine 5'-phosphate  (cytosol)
   Genes: WP_048498896.1

60. Linear diguanylate phosphodiesterase (LDGUNPD)
   H2O + 5-Phosphoguanylyl(3->5)guanosine → 2 GMP + H+  (cytosol)

61. Nucleoside-diphosphate kinase (ATP:GDP) (NDPK1), EC 2.7.4.6
   ATP + GDP ⇌ ADP + GTP  (cytosol)
   Genes: WP_048499251.1

62. Nucleoside-diphosphate kinase (ATP:UDP) (NDPK2), EC 2.7.4.6
   ATP + UDP ⇌ ADP + UTP  (cytosol)
   Genes: WP_048499251.1

63. Nucleoside triphosphate pyrophosphorylase (utp) (NTPP8), EC 3.6.1.8
   H2O + UTP → H+ + Diphosphate + UMP  (cytosol)
   Genes: WP_048498195.1

64. Ribonucleoside triphosphate reductase  UTP (RNTR4), EC 1.17.4.2
   Reduced thioredoxin + UTP → DUTP + H2O + Oxidized thioredoxin  (cytosol)
   Genes: WP_048500109.1 or WP_048500191.1

65. Nicotinate-nucleotide adenylyltransferase (NNATr), EC 2.7.7.18
   ATP + H+ + Nicotinate D-ribonucleotide ⇌ Deamino-NAD+ + Diphosphate  (cytosol)
   Genes: WP_048499061.1

66. 5'-nucleotidase (CMP) (NTD4), EC 3.1.3.91
   CMP + H2O → Cytidine + Phosphate  (cytosol)
   Genes: WP_048498980.1 or WP_048498981.1 or WP_048500677.1

67. Cytidine deaminase (CYTD), EC 3.5.4.5
   Cytidine + H+ + H2O → Ammonium + Uridine  (cytosol)
   Genes: WP_048500301.1

68. ATP:cytidine 5'-phosphotransferase (CYTDK1), EC 2.7.1.48
   ATP + Cytidine → ADP + CMP + H+  (cytosol)
   Genes: WP_048498415.1

69. Cytidine kinase (GTP) (CYTDK2), EC 2.7.1.48
   Cytidine + GTP → CMP + GDP + H+  (cytosol)
   Genes: WP_048498415.1

70. 5'-nucleotidase (AMP) (NTD7), EC 3.1.3.5
   AMP + H2O → Adenosine + Phosphate  (cytosol)
   Genes: WP_048498980.1 or WP_048498981.1 or WP_048500677.1

71. Adenosine kinase (ADNK1), EC 2.7.1.74
   Adenosine + ATP → ADP + AMP + H+  (cytosol)
   Genes: WP_048498914.1 or WP_048500085.1 or WP_048500506.1

72. Nucleoside-triphosphatase (GTP) (NTP3), EC 3.6.5.6
   GTP + H2O → GDP + H+ + Phosphate  (cytosol)
   Genes: WP_048499252.1

73. Nucleoside triphosphate pyrophosphorylase (gtp) (NTPP2), EC 3.6.1.8
   GTP + H2O → GMP + H+ + Diphosphate  (cytosol)
   Genes: WP_048498195.1 or WP_048498932.1

74. Nucleoside triphosphate pyrophosphorylase (atp) (NTPP6), EC 3.6.1.8
   ATP + H2O → AMP + H+ + Diphosphate  (cytosol)
   Genes: WP_048498195.1

75. Pyruvate kinase(2) (PYK2), EC 2.7.1.40
   H+ + Phosphoenolpyruvate + UDP → Pyruvate + UTP  (cytosol)
   Genes: WP_048498502.1

76. Pyruvate kinase(3) (PYK3), EC 2.7.1.40
   GDP + H+ + Phosphoenolpyruvate → GTP + Pyruvate  (cytosol)
   Genes: WP_048498502.1

77. Ribonucleoside-diphosphate reductase (ADP) (RNDR1), EC 1.17.4.1
   ADP + Reduced thioredoxin → DADP + H2O + Oxidized thioredoxin  (cytosol)
   Genes: WP_048500253.1 or WP_083993606.1

78. Deoxyadenylate kinase (DADK), EC 2.7.4.3
   ATP + DAMP ⇌ ADP + DADP  (cytosol)
   Genes: WP_048499700.1 or WP_048500085.1

79. Nucleoside-diphosphate kinase (ATP:dADP) (NDPK8), EC 2.7.4.6
   ATP + DADP ⇌ ADP + DATP  (cytosol)
   Genes: WP_048499251.1

80. Nucleoside triphosphate pyrophosphorylase (datp) (NTPP5), EC 3.6.1.19
   DATP + H2O → DAMP + H+ + Diphosphate  (cytosol)
   Genes: WP_048498195.1

81. 5'-nucleotidase (dAMP) (NTD6), EC 3.1.3.89
   DAMP + H2O → Deoxyadenosine + Phosphate  (cytosol)
   Genes: WP_048498981.1 or WP_048500677.1

82. Ribonucleoside-diphosphate reductase (GDP) (RNDR2), EC 1.17.4.1
   GDP + Reduced thioredoxin → DGDP + H2O + Oxidized thioredoxin  (cytosol)
   Genes: WP_048500253.1 or WP_083993606.1

83. Deoxyguanylate kinase (dGMP:ATP) (DGK1), EC 2.7.4.8
   ATP + DGMP ⇌ ADP + DGDP  (cytosol)
   Genes: WP_048500028.1

84. Nucleoside-diphosphate kinase (ATP:dGDP) (NDPK5), EC 2.7.4.6
   ATP + DGDP ⇌ ADP + DGTP  (cytosol)
   Genes: WP_048499251.1

85. Nucleoside triphosphate pyrophosphorylase (dgtp) (NTPP1), EC 3.6.1.19
   DGTP + H2O → DGMP + H+ + Diphosphate  (cytosol)
   Genes: WP_048498195.1 or WP_048498932.1

86. 5'-nucleotidase (dGMP) (NTD8), EC 3.1.3.89
   DGMP + H2O → Deoxyguanosine + Phosphate  (cytosol)
   Genes: WP_048498981.1 or WP_048500677.1

87. Nucleoside triphosphate tripolyhydrolase (NTPTP1), EC 3.1.5.1
   DGTP + H2O → Deoxyguanosine + Inorganic triphosphate  (cytosol)
   Genes: WP_048500095.1

88. Ribonucleoside-diphosphate reductase (UDP) (RNDR4), EC 1.17.4.1
   Reduced thioredoxin + UDP → DUDP + H2O + Oxidized thioredoxin  (cytosol)
   Genes: WP_048500253.1 or WP_083993606.1

89. Ribonucleoside triphosphate reductase  ATP (RNTR1), EC 1.17.4.2
   ATP + Reduced thioredoxin → DATP + H2O + Oxidized thioredoxin  (cytosol)
   Genes: WP_048500109.1 or WP_048500191.1

90. Ribonucleoside triphosphate reductase  GTP (RNTR2), EC 1.17.4.2
   GTP + Reduced thioredoxin → DGTP + H2O + Oxidized thioredoxin  (cytosol)
   Genes: WP_048500109.1 or WP_048500191.1